# Tyrosine metabolism - Gordonia insulae
KEGG pathway gom00350
Organism: Gordonia insulae (Prokaryotes > Bacteria > Actinomycetota > Gordonia)
Projected from a reference pathway through KEGG orthologs, so not all of it need apply to this organism.
Class: Metabolism > Amino acid metabolism

Reactions
* L-Tyrosine <=> 3-(4-Hydroxyphenyl)pyruvate. L-Tyrosine + 2-Oxoglutarate <=> 3-(4-Hydroxyphenyl)pyruvate + L-Glutamate (R00734, EC 2.6.1.9). Catalysed by histidinol-phosphate aminotransferase: D7316_00183, hisC (D7316_00330), pat_1 (D7316_00922), pat_2 (D7316_01884), pat_3 (D7316_03352).
* 2-Hydroxy-5-carboxymethylmuconate semialdehyde <=> 5-Carboxymethyl-2-hydroxymuconate. 2-Hydroxy-5-carboxymethylmuconate semialdehyde + NAD+ + H2O <=> 5-Carboxymethyl-2-hydroxymuconate + NADH + H+ (R04418, EC 1.2.1.60). Catalysed by 5-carboxymethyl-2-hydroxymuconic-semialdehyde dehydrogenase: aldHT (D7316_03374).
* 3,4-Dihydroxyphenylacetaldehyde => 3,4-Dihydroxyphenylacetate. 3,4-Dihydroxyphenylacetaldehyde + NAD+ + H2O <=> 3,4-Dihydroxyphenylacetate + NADH + H+ (R03300, EC 1.2.1.39). Catalysed by phenylacetaldehyde dehydrogenase: styD_1 (D7316_02360), puuC_2 (D7316_03265), styD_3 (D7316_04893).
* Tyramine => 4-Hydroxyphenylacetaldehyde. Tyramine + H2O + Oxygen <=> 4-Hydroxyphenylacetaldehyde + Ammonia + Hydrogen peroxide (R02382, EC 1.4.3.21, 1.4.3.4). Catalysed by monoamine oxidase: aofH_1 (D7316_00519), aofH_2 (D7316_03367); primary-amine oxidase: maoII (D7316_04622).
* 4-Hydroxyphenylacetaldehyde <=> 4-Hydroxyphenylacetate. 4-Hydroxyphenylacetaldehyde + NAD+ + H2O <=> 4-Hydroxyphenylacetate + NADH + H+ (R02695, EC 1.2.1.39). Catalysed by phenylacetaldehyde dehydrogenase: styD_1, puuC_2, styD_3.
* 4-Hydroxyphenylacetate => 3,4-Dihydroxyphenylacetate. 4-Hydroxyphenylacetate + Oxygen + NADH + H+ <=> 3,4-Dihydroxyphenylacetate + NAD+ + H2O (R02698, EC 1.14.14.9). Catalysed by 4-hydroxyphenylacetate 3-monooxygenase: nphA1 (D7316_01448).
* 4-Hydroxyphenylacetaldehyde => 4-Hydroxyphenylethanol. 4-Hydroxyphenylethanol + NAD+ <=> 4-Hydroxyphenylacetaldehyde + NADH + H+ (R04304, EC 1.1.1.90). Catalysed by aryl-alcohol dehydrogenase: xylB_2 (D7316_03240), xylB_3 (D7316_03407), xylB_4 (D7316_05435).
* 2-Hydroxyhepta-2,4-dienedioate => 2,4-Dihydroxyhept-2-enedioate. 2-Hydroxyhepta-2,4-dienedioate + H2O <=> 2,4-Dihydroxyhept-2-enedioate (R06897, EC 4.2.1.-). Catalysed by 2-oxo-hept-3-ene-1,7-dioate hydratase: hpcG (D7316_02127).
* 2,4-Dihydroxyhept-2-enedioate => Succinate semialdehyde. Succinate semialdehyde + Pyruvate <=> 2,4-Dihydroxyhept-2-enedioate (R01647, EC 4.1.2.52). Catalysed by 4-hydroxy-2-oxoheptanedioate aldolase: hpcH (D7316_02128).
* Succinate semialdehyde => Succinate. Succinate semialdehyde + NAD+ + H2O <=> Succinate + NADH + H+ (R00713, EC 1.2.1.16). Catalysed by succinate-semialdehyde dehydrogenase / glutarate-semialdehyde dehydrogenase: gabD2 (D7316_03527), gabD1 (D7316_03566), gabD (D7316_04410), sad (D7316_04621).
* Succinate semialdehyde => Succinate. Succinate semialdehyde + NADP+ + H2O <=> Succinate + NADPH + H+ (R00714, EC 1.2.1.16, 1.2.1.79). Catalysed by succinate-semialdehyde dehydrogenase / glutarate-semialdehyde dehydrogenase: gabD2, gabD1, gabD, sad.
* 2-Oxohept-3-enedioate => 2,4-Dihydroxyhept-2-enedioate. 2-Oxohept-3-enedioate + H2O <=> 2,4-Dihydroxyhept-2-enedioate (R04132, EC 4.2.1.-). Catalysed by 2-oxo-hept-3-ene-1,7-dioate hydratase: hpcG.
* Dopamine => 3,4-Dihydroxyphenylacetaldehyde. Dopamine + H2O + Oxygen <=> 3,4-Dihydroxyphenylacetaldehyde + Ammonia + Hydrogen peroxide (R04300, EC 1.4.3.21, 1.4.3.4). Catalysed by monoamine oxidase: aofH_1, aofH_2; primary-amine oxidase: maoII.
* 3-Methoxytyramine => 3-Methoxy-4-hydroxyphenylacetaldehyde. 3-Methoxytyramine + H2O + Oxygen <=> 3-Methoxy-4-hydroxyphenylacetaldehyde + Hydrogen peroxide + Ammonia (R04890, EC 1.4.3.4). Catalysed by monoamine oxidase: aofH_1, aofH_2.
* L-Noradrenaline => 3,4-Dihydroxymandelaldehyde. L-Noradrenaline + H2O + Oxygen <=> 3,4-Dihydroxymandelaldehyde + Ammonia + Hydrogen peroxide (R02532, EC 1.4.3.4). Catalysed by monoamine oxidase: aofH_1, aofH_2.
* L-Normetanephrine => 3-Methoxy-4-hydroxyphenylglycolaldehyde. L-Normetanephrine + H2O + Oxygen <=> 3-Methoxy-4-hydroxyphenylglycolaldehyde + Ammonia + Hydrogen peroxide (R04893, EC 1.4.3.4). Catalysed by monoamine oxidase: aofH_1, aofH_2.
* L-Adrenaline => 3,4-Dihydroxymandelaldehyde. L-Adrenaline + H2O + Oxygen <=> 3,4-Dihydroxymandelaldehyde + Methylamine + Hydrogen peroxide (R02919, EC 1.4.3.4). Catalysed by monoamine oxidase: aofH_1, aofH_2.
* L-Metanephrine => 3-Methoxy-4-hydroxyphenylglycolaldehyde. L-Metanephrine + H2O + Oxygen <=> 3-Methoxy-4-hydroxyphenylglycolaldehyde + Hydrogen peroxide + Methylamine (R04894, EC 1.4.3.4). Catalysed by monoamine oxidase: aofH_1, aofH_2.
* 3-Hydroxyphenylacetate => 3,4-Dihydroxyphenylacetate. 3-Hydroxyphenylacetate + Oxygen + NADH + H+ <=> 3,4-Dihydroxyphenylacetate + NAD+ + H2O (R03299, EC 1.14.14.9). Catalysed by 4-hydroxyphenylacetate 3-monooxygenase: nphA1.
* 3,4-Dihydroxyphenylethyleneglycol <=> 3,4-Dihydroxymandelaldehyde. 3,4-Dihydroxyphenylethyleneglycol + NAD+ <=> 3,4-Dihydroxymandelaldehyde + NADH + H+ (R04880, EC 1.1.1.1). Catalysed by S-(hydroxymethyl)glutathione dehydrogenase / alcohol dehydrogenase: adhB_1 (D7316_00146), D7316_03373.
